Cell cycle organisation > organelle division > plastid division > peptidoglycan system > peptidoglycan cross-linking > low-MW D,D-carboxypeptidase (DAC)
Chara braunii, MapMan bin assignment (PLAZA 5.0)

Identifier: 13.6.1.8.4.2
Parent bin: Cell cycle organisation > organelle division > plastid division > peptidoglycan system > peptidoglycan cross-linking

Genes assigned to this bin (2):
- CBR_g32617
- CBR_g32613
